L-valine degradation in Paraburkholderia aromaticivorans

Class: Amino-acid degradation. Proteins placed by automatic annotation (unreviewed entries).

Member: 3-hydroxyisobutyrate dehydrogenase (EC 1.1.1.31). Genes: mmsB (CJU94_23580, A0A248VQA7)
  3-hydroxy-2-methylpropanoate + NAD(+) = 2-methyl-3-oxopropanoate + NADH + H(+) [RHEA:17681]
